# Porphyrin metabolism - Sutcliffiella horikoshii
KEGG pathway bhk00860
Organism: Sutcliffiella horikoshii (Prokaryotes > Bacteria > Bacilli > Sutcliffiella)
Genes are placed on KEGG's reference pathway by orthology. The organism may not use every step.
Class: Metabolism > Metabolism of cofactors and vitamins

Porphyrins are a group of chemical compounds with the backbone ring structure consisting of four linked pyrrole units. Metal complexes of porphyrins, as well as those of corrinoids with the one-carbon shorter ring structure, play important biological roles. They include iron-containing heme, magnesium-containing chlorophyll, nickel-containing coenzyme F430 and cobalt-containing cobamide (such as vitamin B12 coenzyme) as shown in this map.

Cobalamin biosynthesis, cobyrinate a,c-diamide => cobalamin (module M00122, complete in this genome):
1. Cob(II)yrinate a,c diamide => Adenosyl cobyrinate a,c diamide. 2 ATP + 2 Cob(II)yrinate a,c diamide + [Reduced NADPH---hemoprotein reductase] <=> 2 Triphosphate + 2 Adenosyl cobyrinate a,c diamide + [Oxidized NADPH---hemoprotein reductase] (R12184, EC 2.5.1.17). Catalysed by cob(I)alamin adenosyltransferase: B4U37_05295; cob(I)alamin adenosyltransferase: B4U37_11575.
2. Adenosyl cobyrinate a,c diamide => Adenosyl cobyrinate hexaamide. Adenosyl cobyrinate a,c diamide + 4 L-Glutamine + 4 ATP + 4 H2O <=> Adenosyl cobyrinate hexaamide + 4 L-Glutamate + 4 Orthophosphate + 4 ADP (R05225, EC 6.3.5.10). Catalysed by adenosylcobyric acid synthase: B4U37_11565.
3. Adenosyl cobyrinate hexaamide => Adenosyl cobinamide. ATP + Adenosyl cobyrinate hexaamide + (R)-1-Aminopropan-2-ol <=> ADP + Orthophosphate + Adenosyl cobinamide (R07302, EC 6.3.1.10). Catalysed by adenosylcobinamide-phosphate synthase: B4U37_11540.
4. Adenosyl cobinamide => Adenosyl cobinamide phosphate. Adenosyl cobinamide + ATP <=> Adenosyl cobinamide phosphate + ADP (R05221, EC 2.7.1.156). Catalysed by adenosylcobinamide kinase / adenosylcobinamide-phosphate guanylyltransferase: B4U37_11530, B4U37_11515. Alternatively: Adenosyl cobinamide + GTP <=> Adenosyl cobinamide phosphate + GDP (R06558, EC 2.7.1.156). Catalysed by adenosylcobinamide kinase / adenosylcobinamide-phosphate guanylyltransferase: B4U37_11530, B4U37_11515.
- Alternative to steps 3-4: Adenosyl cobyrinate hexaamide => Adenosyl cobinamide phosphate. Adenosyl cobyrinate hexaamide + D-1-Aminopropan-2-ol O-phosphate + ATP <=> Adenosyl cobinamide phosphate + ADP + Orthophosphate (R06529, EC 6.3.1.10). Catalysed by adenosylcobinamide-phosphate synthase: B4U37_11540.
5. Adenosyl cobinamide phosphate => Adenosine-GDP-cobinamide. Adenosyl cobinamide phosphate + GTP <=> Adenosine-GDP-cobinamide + Diphosphate (R05222, EC 2.7.7.62). Catalysed by adenosylcobinamide kinase / adenosylcobinamide-phosphate guanylyltransferase: B4U37_11530, B4U37_11515.
6. New starting compound: Dimethylbenzimidazole => N1-(5-Phospho-alpha-D-ribosyl)-5,6-dimethylbenzimidazole. Nicotinate D-ribonucleotide + Dimethylbenzimidazole <=> Nicotinate + N1-(5-Phospho-alpha-D-ribosyl)-5,6-dimethylbenzimidazole + H+ (R04148, EC 2.4.2.21). Catalysed by nicotinate-nucleotide--dimethylbenzimidazole phosphoribosyltransferase: B4U37_11560.
7. N1-(5-Phospho-alpha-D-ribosyl)-5,6-dimethylbenzimidazole => alpha-Ribazole. N1-(5-Phospho-alpha-D-ribosyl)-5,6-dimethylbenzimidazole + H2O <=> alpha-Ribazole + Orthophosphate (R04594, EC 3.1.3.73). Catalysed by alpha-ribazole phosphatase: B4U37_11520.
8. Adenosine-GDP-cobinamide + alpha-Ribazole => Cobamide coenzyme. Cobamide coenzyme + GMP <=> Adenosine-GDP-cobinamide + alpha-Ribazole (R05223, EC 2.7.8.26). Catalysed by adenosylcobinamide-GDP ribazoletransferase: B4U37_11525.

Heme biosynthesis, bacteria, glutamyl-tRNA => coproporphyrin III => heme (module M00926, complete in this genome):
1. L-Glutamyl-tRNA(Glu) => (S)-4-Amino-5-oxopentanoate. L-Glutamyl-tRNA(Glu) + NADPH + H+ <=> (S)-4-Amino-5-oxopentanoate + tRNA(Glu) + NADP+ (R04109, EC 1.2.1.70). Catalysed by glutamyl-tRNA reductase: B4U37_16175.
2. (S)-4-Amino-5-oxopentanoate => 5-Aminolevulinate. 5-Aminolevulinate <=> (S)-4-Amino-5-oxopentanoate (R02272, EC 5.4.3.8). Catalysed by glutamate-1-semialdehyde 2,1-aminomutase: B4U37_05260, B4U37_16150.
3. 5-Aminolevulinate => Porphobilinogen. 2 5-Aminolevulinate <=> Porphobilinogen + 2 H2O (R00036, EC 4.2.1.24). Catalysed by porphobilinogen synthase: B4U37_16155.
4. Porphobilinogen => Hydroxymethylbilane. 4 Porphobilinogen + H2O <=> Hydroxymethylbilane + 4 Ammonia (R00084, EC 2.5.1.61). Catalysed by hydroxymethylbilane synthase: B4U37_16165.
5. Hydroxymethylbilane => Uroporphyrinogen III. Hydroxymethylbilane <=> Uroporphyrinogen III + H2O (R03165, EC 4.2.1.75). Catalysed by uroporphyrinogen-III synthase: B4U37_16160.
6. Uroporphyrinogen III => Coproporphyrinogen III. Uroporphyrinogen III <=> Coproporphyrinogen III + 4 CO2 (R03197, EC 4.1.1.37). Catalysed by uroporphyrinogen decarboxylase: B4U37_06490.
7. Coproporphyrinogen III => Coproporphyrin III. Coproporphyrinogen III + 3 Oxygen <=> Coproporphyrin III + 3 Hydrogen peroxide (R04178, EC 1.3.3.15). Catalysed by protoporphyrinogen/coproporphyrinogen III oxidase: B4U37_06500.
8. Coproporphyrin III => Fe-coproporphyrin III. Fe-coproporphyrin III + 2 H+ <=> Coproporphyrin III + Fe2+ (R11329, EC 4.99.1.9). Catalysed by protoporphyrin/coproporphyrin ferrochelatase: B4U37_06495.
9. Fe-coproporphyrin III => Heme. Fe-coproporphyrin III + 2 Hydrogen peroxide <=> Heme + 2 CO2 + 4 H2O (R11522, EC 1.3.98.5). Catalysed by hydrogen peroxide-dependent heme synthase: B4U37_20670.

Siroheme biosynthesis, glutamyl-tRNA => siroheme (module M00846, complete in this genome):
1. L-Glutamyl-tRNA(Glu) => (S)-4-Amino-5-oxopentanoate. Reaction R04109 (B4U37_16175), as in step 1 of module M00926.
2. (S)-4-Amino-5-oxopentanoate => 5-Aminolevulinate. Reaction R02272 (B4U37_05260, B4U37_16150), as in step 2 of module M00926.
3. 5-Aminolevulinate => Porphobilinogen. Reaction R00036 (B4U37_16155), as in step 3 of module M00926.
4. Porphobilinogen => Hydroxymethylbilane. Reaction R00084 (B4U37_16165), as in step 4 of module M00926.
5. Hydroxymethylbilane => Uroporphyrinogen III. Reaction R03165 (B4U37_16160), as in step 5 of module M00926.
6. Uroporphyrinogen III => Precorrin 2. 2 S-Adenosyl-L-methionine + Uroporphyrinogen III <=> 2 S-Adenosyl-L-homocysteine + Precorrin 2 (R03194, EC 2.1.1.107). Catalysed by uroporphyrin-III C-methyltransferase: B4U37_02485.
7. Precorrin 2 => Sirohydrochlorin. Precorrin 2 + NAD+ <=> Sirohydrochlorin + NADH + H+ (R03947, EC 1.3.1.76). Catalysed by precorrin-2 dehydrogenase: B4U37_02495.
8. Sirohydrochlorin => Siroheme. Siroheme + 2 H+ <=> Fe2+ + Sirohydrochlorin (R02864, EC 4.99.1.4). Catalysed by sirohydrochlorin ferrochelatase: B4U37_02490.

Heme biosynthesis, plants and bacteria, glutamate => heme (module M00121, partly present):
1. L-Glutamate => L-Glutamyl-tRNA(Glu). Reaction R05578. No gene is listed for this step.
2. L-Glutamyl-tRNA(Glu) => (S)-4-Amino-5-oxopentanoate. Reaction R04109 (B4U37_16175), as in step 1 of module M00926.
3. (S)-4-Amino-5-oxopentanoate => 5-Aminolevulinate. Reaction R02272 (B4U37_05260, B4U37_16150), as in step 2 of module M00926.
4. 5-Aminolevulinate => Porphobilinogen. Reaction R00036 (B4U37_16155), as in step 3 of module M00926.
5. Porphobilinogen => Hydroxymethylbilane. Reaction R00084 (B4U37_16165), as in step 4 of module M00926.
6. Hydroxymethylbilane => Uroporphyrinogen III. Reaction R03165 (B4U37_16160), as in step 5 of module M00926.
7. Uroporphyrinogen III => Coproporphyrinogen III. Reaction R03197 (B4U37_06490), as in step 6 of module M00926.
8. Coproporphyrinogen III => Protoporphyrinogen IX. Coproporphyrinogen III + 2 S-Adenosyl-L-methionine <=> Protoporphyrinogen IX + 2 CO2 + 2 L-Methionine + 2 5'-Deoxyadenosine (R06895, EC 1.3.98.3). Catalysed by oxygen-independent coproporphyrinogen III oxidase: B4U37_06295, B4U37_15375.
9. Protoporphyrinogen IX => Protoporphyrin. Protoporphyrinogen IX + 3 Oxygen <=> Protoporphyrin + 3 Hydrogen peroxide (R03222, EC 1.3.3.4). Catalysed by protoporphyrinogen/coproporphyrinogen III oxidase: B4U37_06500.
10. Protoporphyrin => Heme. Protoporphyrin + Fe2+ <=> Heme + 2 H+ (R00310, EC 4.98.1.1). Catalysed by protoporphyrin/coproporphyrin ferrochelatase: B4U37_06495.

Further reactions:
- Cobyrinate => Cob(II)yrinate a,c diamide. Cobyrinate + 2 L-Glutamine + 2 ATP + 2 H2O <=> Cob(II)yrinate a,c diamide + 2 L-Glutamate + 2 ADP + 2 Orthophosphate (R05815, EC 6.3.5.11). Catalysed by cobyrinic acid a,c-diamide synthase: B4U37_11570.
- Hydrogenobyrinate => Hydrogenobyrinate a,c diamide. Hydrogenobyrinate + 2 L-Glutamine + 2 ATP + 2 H2O <=> Hydrogenobyrinate a,c diamide + 2 Orthophosphate + 2 L-Glutamate + 2 ADP (R05224, EC 6.3.5.9). Catalysed by cobyrinic acid a,c-diamide synthase: B4U37_11570.
- Cob(I)yrinate a,c diamide => Adenosyl cobyrinate a,c diamide. Cob(I)yrinate a,c diamide + ATP <=> Adenosyl cobyrinate a,c diamide + Triphosphate (R05220, EC 2.5.1.17). Catalysed by cob(I)alamin adenosyltransferase: B4U37_05295; cob(I)alamin adenosyltransferase: B4U37_11575.
- Uroporphyrinogen I => Coproporphyrinogen I. Uroporphyrinogen I <=> Coproporphyrinogen I + 4 CO2 (R04972, EC 4.1.1.37). Catalysed by uroporphyrinogen decarboxylase: B4U37_06490.
- Heme => Heme O. Heme + H2O + trans,trans-Farnesyl diphosphate <=> Heme O + Diphosphate (R07411, EC 2.5.1.141). Catalysed by heme o synthase: B4U37_09230.
- Heme O => Heme A. Heme O + H2O + 2 Acceptor <=> Heme A + 2 Reduced acceptor (R07412, EC 1.17.99.9). Catalysed by heme a synthase: B4U37_09225.
- Cob(I)alamin => Cobamide coenzyme. ATP + Cob(I)alamin <=> Triphosphate + Cobamide coenzyme (R01492, EC 2.5.1.17). Catalysed by cob(I)alamin adenosyltransferase: B4U37_05295; cob(I)alamin adenosyltransferase: B4U37_11575.
- L-Threonine O-3-phosphate => D-1-Aminopropan-2-ol O-phosphate. L-Threonine O-3-phosphate <=> D-1-Aminopropan-2-ol O-phosphate + CO2 (R06530, EC 4.1.1.81). Catalysed by threonine-phosphate decarboxylase: B4U37_11535.
- Cobinamide => Adenosyl cobinamide. ATP + Cobinamide <=> Triphosphate + Adenosyl cobinamide (R07268, EC 2.5.1.17). Catalysed by cob(I)alamin adenosyltransferase: B4U37_05295; cob(I)alamin adenosyltransferase: B4U37_11575.

Modules complete in this genome:
- Cobalamin biosynthesis, cobyrinate a,c-diamide => cobalamin (M00122)
- Siroheme biosynthesis, glutamyl-tRNA => siroheme (M00846)
- Heme biosynthesis, bacteria, glutamyl-tRNA => coproporphyrin III => heme (M00926)
